Pathway: Biosynthesis of various plant secondary metabolites - Novosphingobium ginsenosidimutans
KEGG pathway ngf00999
Organism: Novosphingobium ginsenosidimutans (Prokaryotes > Bacteria > Alphaproteobacteria > Novosphingobium)
Genes are placed on KEGG's reference pathway by orthology. The organism may not use every step.
Class: Metabolism > Biosynthesis of other secondary metabolites

[Reactions]
L-Methionine => S-Adenosyl-L-methionine. Orthophosphate + Diphosphate + S-Adenosyl-L-methionine <=> ATP + L-Methionine + H2O (R00177, EC 2.5.1.6). Catalysed by S-adenosylmethionine synthetase: FRF71_04685.
cis-beta-D-Glucosyl-2-hydroxycinnamate => cis-2-Hydroxycinnamate. cis-beta-D-Glucosyl-2-hydroxycinnamate + H2O <=> cis-2-Hydroxycinnamate + D-Glucose (R04998, EC 3.2.1.21). Catalysed by beta-glucosidase: FRF71_02020.
3-Dehydroshikimate => 3,5-Dehydroshikimate. 3-Dehydroshikimate + NADP+ <=> 3,5-Dehydroshikimate + NADPH + H+ (R12885, EC 1.1.1.25). Catalysed by shikimate dehydrogenase: FRF71_06110.
